Propanoate metabolism - Dinoroseobacter shibae
KEGG pathway dsh00640
Organism: Dinoroseobacter shibae (Prokaryotes > Bacteria > Alphaproteobacteria > Dinoroseobacter)
Projected from a reference pathway through KEGG orthologs, so not all of it need apply to this organism.
Class: Metabolism > Carbohydrate metabolism

[Propanoyl-CoA metabolism, propanoyl-CoA => succinyl-CoA (module M00741, complete in this genome)]
(1) Propanoyl-CoA => (S)-Methylmalonyl-CoA. ATP + Propanoyl-CoA + HCO3- <=> ADP + Orthophosphate + (S)-Methylmalonyl-CoA (R01859, EC 6.4.1.3). Catalysed by propionyl-CoA carboxylase alpha subunit: pccA (Dshi_0723); propionyl-CoA carboxylase beta subunit: pccB (Dshi_0718).
(2) (S)-Methylmalonyl-CoA <=> (R)-Methylmalonyl-CoA. (R)-Methylmalonyl-CoA <=> (S)-Methylmalonyl-CoA (R02765, EC 5.1.99.1). Catalysed by methylmalonyl-CoA/ethylmalonyl-CoA epimerase: Dshi_2630.
(3) (R)-Methylmalonyl-CoA <=> Succinyl-CoA (R00833, EC 5.4.99.2). Catalysed by methylmalonyl-CoA mutase: bhbA (Dshi_0726).

[Further reactions]
- Propenoyl-CoA <=> 3-Hydroxypropionyl-CoA. 3-Hydroxypropionyl-CoA <=> Propenoyl-CoA + H2O (R03045, EC 4.2.1.17). Catalysed by 3-hydroxyacyl-CoA dehydrogenase / enoyl-CoA hydratase / 3-hydroxybutyryl-CoA epimerase: fadJ (Dshi_0835).
- 3-Oxopropanoate => Acetyl-CoA. 3-Oxopropanoate + CoA + NAD+ <=> Acetyl-CoA + CO2 + NADH + H+ (R00705, EC 1.2.1.18, 1.2.1.27). Catalysed by malonate-semialdehyde dehydrogenase (acetylating) / methylmalonate-semialdehyde dehydrogenase: mmsA (Dshi_1747).
- 3-Oxopropanoate => Acetyl-CoA. 3-Oxopropanoate + CoA + NADP+ <=> Acetyl-CoA + CO2 + NADPH + H+ (R00706, EC 1.2.1.18). Catalysed by malonate-semialdehyde dehydrogenase (acetylating) / methylmalonate-semialdehyde dehydrogenase: mmsA.
- (Z)-But-2-ene-1,2,3-tricarboxylate <=> (2S,3R)-3-Hydroxybutane-1,2,3-tricarboxylate. (2S,3R)-3-Hydroxybutane-1,2,3-tricarboxylate <=> (Z)-But-2-ene-1,2,3-tricarboxylate + H2O (R04425, EC 4.2.1.99). Catalysed by aconitate hydratase 2 / 2-methylisocitrate dehydratase: acnB (Dshi_2060).
- Propanoyl-CoA <=> Propionyladenylate. Propionyladenylate + CoA <=> AMP + Propanoyl-CoA (R00926, EC 6.2.1.1, 6.2.1.17). Catalysed by acetyl-CoA synthetase: acs (Dshi_3553), acsA (Dshi_1399); propionyl-CoA synthetase: Dshi_0825.
- Propionyladenylate <=> Propanoate. ATP + Propanoate <=> Diphosphate + Propionyladenylate (R01354, EC 6.2.1.1, 6.2.1.17). Catalysed by acetyl-CoA synthetase: acs, acsA; propionyl-CoA synthetase: Dshi_0825.
- Propanoyl phosphate <=> Propanoyl-CoA. Propanoyl-CoA + Orthophosphate <=> Propanoyl phosphate + CoA (R00921, EC 2.3.1.8). Catalysed by phosphate acetyltransferase: pta1 (Dshi_1825).
- Thiamin diphosphate + 2-Oxobutanoate => 2-(alpha-Hydroxypropyl)thiamine diphosphate. 2-Oxobutanoate + Thiamin diphosphate <=> 2-(alpha-Hydroxypropyl)thiamine diphosphate + CO2 (R10996, EC 1.2.4.4). Catalysed by 2-oxoisovalerate dehydrogenase E1 component: Dshi_2566.
- 2-(alpha-Hydroxypropyl)thiamine diphosphate + Enzyme N6-(lipoyl)lysine <=> Enzyme N6-(S-propyldihydrolipoyl)lysine + Thiamin diphosphate (R10997, EC 1.2.4.4). Catalysed by 2-oxoisovalerate dehydrogenase E1 component: Dshi_2566.
- Enzyme N6-(dihydrolipoyl)lysine => Enzyme N6-(lipoyl)lysine. Enzyme N6-(dihydrolipoyl)lysine + NAD+ <=> Enzyme N6-(lipoyl)lysine + NADH + H+ (R07618, EC 1.8.1.4). Catalysed by dihydrolipoyl dehydrogenase: lpdV (Dshi_1811), lpdA (Dshi_1966), lpd (Dshi_2886).
- Propanoate <=> Propanoyl-CoA. Acetyl-CoA + Propanoate <=> Acetate + Propanoyl-CoA (R00928, EC 2.8.3.1). Catalysed by propionate CoA-transferase: atoDA (Dshi_0709).
- Propanoate <=> Propanoyl phosphate. ATP + Propanoate <=> ADP + Propanoyl phosphate (R01353, EC 2.7.2.1). Catalysed by acetate kinase: ackA (Dshi_0632), Dshi_5006.
- Propenoyl-CoA => Propanoyl-CoA. Propanoyl-CoA + NADP+ <=> Propenoyl-CoA + NADPH + H+ (R00919, EC 1.3.1.-). Catalysed by acrylyl-CoA reductase (NADPH): Dshi_2319.
- 3-Oxopropanoate <=> beta-Alanine. L-Alanine + 3-Oxopropanoate <=> Pyruvate + beta-Alanine (R00907, EC 2.6.1.18). Catalysed by beta-alanine--pyruvate transaminase: Dshi_1366.
- Acetyl-CoA => Malonyl-CoA. ATP + Acetyl-CoA + HCO3- <=> ADP + Orthophosphate + Malonyl-CoA (R00742, EC 6.4.1.2). Catalysed by acetyl-CoA carboxylase, biotin carboxylase subunit: accC (Dshi_1395); acetyl-CoA carboxylase carboxyl transferase subunit alpha: accA (Dshi_3146); acetyl-CoA carboxylase carboxyl transferase subunit beta: accD (Dshi_0131); acetyl-CoA carboxylase biotin carboxyl carrier protein: accB (Dshi_1396).
- Malonyl-CoA => Acetyl-CoA. Malonyl-CoA <=> Acetyl-CoA + CO2 (R00233, EC 4.1.1.9). Catalysed by malonyl-CoA decarboxylase: mcd (Dshi_3000).
- (S)-Methylmalonate semialdehyde => Propanoyl-CoA. (S)-Methylmalonate semialdehyde + CoA + NAD+ <=> Propanoyl-CoA + CO2 + NADH + H+ (R00935, EC 1.2.1.27). Catalysed by malonate-semialdehyde dehydrogenase (acetylating) / methylmalonate-semialdehyde dehydrogenase: mmsA.
- Succinate <=> Succinyl-CoA. ATP + Succinate + CoA <=> ADP + Orthophosphate + Succinyl-CoA (R00405, EC 6.2.1.5). Catalysed by succinyl-CoA synthetase alpha subunit: sucD1 (Dshi_2882); succinyl-CoA synthetase beta subunit: sucC1 (Dshi_2878).
- (S)-Lactate <=> Lactoyl-CoA. Lactoyl-CoA + Propanoate <=> (S)-Lactate + Propanoyl-CoA (R01449, EC 2.8.3.1). Catalysed by propionate CoA-transferase: atoDA.

[Modules complete in this genome]
- Propanoyl-CoA metabolism, propanoyl-CoA => succinyl-CoA (M00741)
